Gut microbiome atlas model msp_0270: Steroid hormone biosynthesis
Organism: unclassified Clostridiales 5 (metagenomic species pangenome msp_0270)
4 reactions.
The model file names no subsystems; reactions are grouped by the subsystem or pathway that their identifiers have in BiGG, VMH, KEGG or MetaCyc, so a group may be only a fragment of its pathway.

1. 3beta-Hydroxyandrost-5-en-17-one 3-sulfate sulfohydrolase (rxn02444), EC 3.1.6.2
   H2O + Dehydroepiandrosterone sulfate -> Sulfate + H+ + DHA  (cytosol)

2. Cholesterol-sulfate sulfohydrolase (rxn14180), EC 3.1.6.2
   Sulfate + Cholesterol <-> H2O + Cholesterol sulfate  (cytosol)

3. Pregnenolone-sulfate sulfohydrolase (rxn14238), EC 3.1.6.2
   Sulfate + Pregnenolone <-> H2O + Pregnenolone sulfate  (cytosol)

4. Estrone 3-sulfate sulfohydrolase (rxn02798), EC 3.1.6.1
   H2O + Estrone 3-sulfate -> Sulfate + H+ + Estrone  (cytosol)